DTTP biosynthesis in Aspergillus chevalieri

Class: Pyrimidine metabolism. Proteins placed by automatic annotation (unreviewed entries).

Member: thymidylate synthase (EC 2.1.1.45). Genes: TMP1 (ACHE_31089S, A0A7R7VLX3)
  dUMP + (6R)-5,10-methylene-5,6,7,8-tetrahydrofolate = 7,8-dihydrofolate + dTMP [RHEA:12104]
